Purine salvage in Nocardiopsis alba ATCC BAA-2165

Genome GCF_000294515.1 (Actinomycetota); 4 of 5 orthologous groups present.

- XapA, Purine nucleoside phosphorylase (COG0005; EC 2.4.2.1): B005_RS00915 (WP_014911701.1, 265 aa), B005_RS05090 (WP_014912807.1, 274 aa)
  (1) a purine D-ribonucleoside + phosphate = a purine nucleobase + alpha-D-ribose 1-phosphate. (2) a purine 2'-deoxy-D-ribonucleoside + phosphate = a purine nucleobase + 2-deoxy-alpha-D-ribose 1-phosphate
- Apt, Adenine/guanine phosphoribosyltransferases (COG0503; EC 2.4.2.7): B005_RS16950 (WP_014910858.1, 184 aa)
  AMP + diphosphate = 5-phospho-alpha-D-ribose 1-diphosphate + adenine
- HptA, Hypoxanthine-guanine phosphoribosyltransferase (COG0634; EC 2.4.2.8): B005_RS11600 (WP_014911073.1, 184 aa)
  IMP + diphosphate = hypoxanthine + 5-phospho-alpha-D-ribose 1-diphosphate
- Hpt1, Hypoxanthine phosphoribosyltransferase (COG2236; EC  2.4.2.8;EC 2.4.2.22): B005_RS08795 (WP_017536110.1, 165 aa)
  IMP + diphosphate = hypoxanthine + 5-phospho-alpha-D-ribose 1-diphosphate; XMP + diphosphate = xanthine + 5-phospho-alpha-D-ribose 1-diphosphate
Not found in this genome: DeoD (COG0813)
